Organism: Gilliamella apicola. Proteins placed by automatic annotation (unreviewed entries).

Member: D-glycero-beta-D-manno-heptose-7-phosphate kinase (EC 2.7.1.167); D-glycero-beta-D-manno-heptose 1-phosphate adenylyltransferase (EC 2.7.7.70). Genes: hldE (DKK70_12560, A0A2V4DZK3)
  D-glycero-beta-D-manno-heptose 7-phosphate + ATP = D-glycero-beta-D-manno-heptose 1,7-bisphosphate + ADP + H(+) [RHEA:27473]
  D-glycero-beta-D-manno-heptose 1-phosphate + ATP + H(+) = ADP-D-glycero-beta-D-manno-heptose + diphosphate [RHEA:27465]
Member: lipid IVA 3-deoxy-D-manno-octulosonic acid transferase (EC 2.4.99.12). Genes: DKK70_13940 (A0A2V4DXB2)
  lipid IVA (E. coli) + CMP-3-deoxy-beta-D-manno-octulosonate = alpha-Kdo-(2->6)-lipid IVA (E. coli) + CMP + H(+) [RHEA:28066]
Other members. Genes: DKK70_03600 (A0A2V4E4C8)

Pathway: LPS core biosynthesis (bacterial outer membrane biogenesis) in Gilliamella apicola.
